Organism: Lotus japonicus
Source: MapMan bin assignment (MapMan store resource 543)

Genes assigned to this bin (3):
- lotjagi1g1v0141300_lc
- lotjagi1g1v0218100
- lotjagi4g1v0249000

MapMan bin: Cell division > cytokinesis > phragmoplast microtubule organization > microtubule plus-end-tracking protein (EB1)
Identifier: 13.4.3.1
Parent bin: Cell division > cytokinesis > phragmoplast microtubule organization
